Organism: Sphingobacterium paludis. Proteins placed by automatic annotation (unreviewed entries).

Member: 3-hydroxyacyl-CoA dehydrogenase (EC 1.1.1.35). Genes: B0I21_109172 (A0A4R7CVW7), B0I21_101262 (A0A4R7D9H3)
  a (3S)-3-hydroxyacyl-CoA + NAD(+) = a 3-oxoacyl-CoA + NADH + H(+) [RHEA:22432]

Pathway: fatty acid beta-oxidation (lipid metabolism) in Sphingobacterium paludis.
